Organism: Hippocampus comes. Proteins placed by automatic annotation (unreviewed entries).

Member: L-serine-phosphatidylethanolamine phosphatidyltransferase (EC 2.7.8.29). Genes: ENSHCOG00000015626.1 (A0A3Q2YGS2)
  a 1,2-diacyl-sn-glycero-3-phosphoethanolamine + L-serine = a 1,2-diacyl-sn-glycero-3-phospho-L-serine + ethanolamine [RHEA:27606]
Member: L-serine-phosphatidylethanolamine phosphatidyltransferase (EC 2.7.8.29). Genes: ENSHCOG00000003309.1 (A0A3Q2XQ62)
  a 1,2-diacyl-sn-glycero-3-phosphoethanolamine + L-serine = a 1,2-diacyl-sn-glycero-3-phospho-L-serine + ethanolamine [RHEA:27606]
  1-(1Z-octadecenyl)-2-(4Z,7Z,10Z,13Z,16Z,19Z-docosahexaenoyl)-sn-glycero-3-phosphoethanolamine + L-serine = 1-(1Z-octadecenyl)-2-(4Z,7Z,10Z,13Z,16Z,19Z-docosahexaenoyl)-sn-glycero-3-phospho-L-serine + ethanolamine [RHEA:41496]
  1-octadecanoyl-2-(9Z-octadecenoyl)-sn-glycero-3-phosphoethanolamine + L-serine = 1-octadecanoyl-2-(9Z-octadecenoyl)-sn-glycero-3-phospho-L-serine + ethanolamine [RHEA:40795]
  1-octadecanoyl-2-(5Z,8Z,11Z,14Z)-eicosatetraenoyl-sn-glycero-3-phosphoethanolamine + L-serine = 1-octadecanoyl-2-(5Z,8Z,11Z,14Z)-eicosatetraenoyl-sn-glycero-3-phosphoserine + ethanolamine [RHEA:41500]
  1-octadecanoyl-2-(4Z,7Z,10Z,13Z,16Z,19Z-docosahexaenoyl)-sn-glycero-3-phosphoethanolamine + L-serine = 1-octadecanoyl-2-(4Z,7Z,10Z,13Z,16Z,19Z-docosahexaenoyl)-sn-glycero-3-phosphoserine + ethanolamine [RHEA:41492]
  1-hexadecanoyl-2-(4Z,7Z,10Z,13Z,16Z,19Z-docosahexaenoyl)-sn-glycero-3-phosphoethanolamine + L-serine = 1-hexadecanoyl-2-(4Z,7Z,10Z,13Z,16Z,19Z-docosahexaenoyl)-sn-glycero-3-phosphoserine + ethanolamine [RHEA:41488]
  1-hexadecanoyl-2-(9Z-octadecenoyl)-sn-glycero-3-phosphoethanolamine + L-serine = 1-hexadecanoyl-2-(9Z-octadecenoyl)-sn-glycero-3-phospho-L-serine + ethanolamine [RHEA:41484]
  1-(1Z-octadecenyl)-2-(5Z,8Z,11Z,14Z- eicosatetraenoyl)-sn-glycero-3-phosphoethanolamine + L-serine = 1-(1Z-octadecenyl)-2-(5Z,8Z,11Z,14Z-eicosatetraenoyl)-sn-glycero-3-phospho-L-serine + ethanolamine [RHEA:41604]
  1-(1Z-octadecenyl)-2-(9Z-octadecenoyl)-sn-glycero-3-phosphoethanolamine + L-serine = 1-(1Z-octadecenyl)-2-(9Z-octadecenoyl)-sn-glycero-3-phospho-L-serine + ethanolamine [RHEA:41600]
Member: L-serine-phosphatidylethanolamine phosphatidyltransferase (EC 2.7.8.29). Genes: ENSHCOG00000003309.1 (A0A3Q2YLW1)
  a 1,2-diacyl-sn-glycero-3-phosphoethanolamine + L-serine = a 1,2-diacyl-sn-glycero-3-phospho-L-serine + ethanolamine [RHEA:27606]
  1-octadecanoyl-2-(5Z,8Z,11Z,14Z)-eicosatetraenoyl-sn-glycero-3-phosphoethanolamine + L-serine = 1-octadecanoyl-2-(5Z,8Z,11Z,14Z)-eicosatetraenoyl-sn-glycero-3-phosphoserine + ethanolamine [RHEA:41500]
  1-(1Z-octadecenyl)-2-(4Z,7Z,10Z,13Z,16Z,19Z-docosahexaenoyl)-sn-glycero-3-phosphoethanolamine + L-serine = 1-(1Z-octadecenyl)-2-(4Z,7Z,10Z,13Z,16Z,19Z-docosahexaenoyl)-sn-glycero-3-phospho-L-serine + ethanolamine [RHEA:41496]
  1-octadecanoyl-2-(9Z-octadecenoyl)-sn-glycero-3-phosphoethanolamine + L-serine = 1-octadecanoyl-2-(9Z-octadecenoyl)-sn-glycero-3-phospho-L-serine + ethanolamine [RHEA:40795]
  1-hexadecanoyl-2-(4Z,7Z,10Z,13Z,16Z,19Z-docosahexaenoyl)-sn-glycero-3-phosphoethanolamine + L-serine = 1-hexadecanoyl-2-(4Z,7Z,10Z,13Z,16Z,19Z-docosahexaenoyl)-sn-glycero-3-phosphoserine + ethanolamine [RHEA:41488]
  1-(1Z-octadecenyl)-2-(9Z-octadecenoyl)-sn-glycero-3-phosphoethanolamine + L-serine = 1-(1Z-octadecenyl)-2-(9Z-octadecenoyl)-sn-glycero-3-phospho-L-serine + ethanolamine [RHEA:41600]
  1-octadecanoyl-2-(4Z,7Z,10Z,13Z,16Z,19Z-docosahexaenoyl)-sn-glycero-3-phosphoethanolamine + L-serine = 1-octadecanoyl-2-(4Z,7Z,10Z,13Z,16Z,19Z-docosahexaenoyl)-sn-glycero-3-phosphoserine + ethanolamine [RHEA:41492]
  1-(1Z-octadecenyl)-2-(5Z,8Z,11Z,14Z- eicosatetraenoyl)-sn-glycero-3-phosphoethanolamine + L-serine = 1-(1Z-octadecenyl)-2-(5Z,8Z,11Z,14Z-eicosatetraenoyl)-sn-glycero-3-phospho-L-serine + ethanolamine [RHEA:41604]
  1-hexadecanoyl-2-(9Z-octadecenoyl)-sn-glycero-3-phosphoethanolamine + L-serine = 1-hexadecanoyl-2-(9Z-octadecenoyl)-sn-glycero-3-phospho-L-serine + ethanolamine [RHEA:41484]

Pathway: phosphatidylserine biosynthesis (phospholipid metabolism) in Hippocampus comes.
